# DNA damage response > nucleotide excision repair (NER) > multi-functional TFIIh complex > core module > subunit SSL1

Organism: Oryza alta
Source: MapMan bin assignment (PLAZA 5.0)

Genes assigned to this bin (2):
- GWHGAZTO080083
- GWHGAZTO030407

Identifier: 14.6.3.2.2
Parent bin: DNA damage response > nucleotide excision repair (NER) > multi-functional TFIIh complex > core module
